A KEGG organism pathway
Organism: Pectobacterium versatile (Prokaryotes > Bacteria > Enterobacteria > Pectobacterium)
Projected from a reference pathway through KEGG orthologs, so not all of it need apply to this organism.

[Reactions]
- Geraniol => Geranial. Geraniol + NADP+ <=> Geranial + NADPH + H+ (R03581, EC 1.1.1.183). Catalysed by alcohol/geraniol dehydrogenase (NADP+): ahr (OA04_32470).
- 7-Methyl-3-oxo-6-octenoyl-CoA => 5-Methylhex-4-enoyl-CoA. 7-Methyl-3-oxo-6-octenoyl-CoA + CoA <=> 5-Methylhex-4-enoyl-CoA + Acetyl-CoA (R08091, EC 2.3.1.16). Catalysed by acetyl-CoA acyltransferase: fadA (OA04_02230), fadI (OA04_30660).
- (2E)-5-Methylhexa-2,4-dienoyl-CoA => 3-Hydroxy-5-methylhex-4-enoyl-CoA. (2E)-5-Methylhexa-2,4-dienoyl-CoA + H2O <=> 3-Hydroxy-5-methylhex-4-enoyl-CoA (R08093, EC 4.2.1.17). Catalysed by 3-hydroxyacyl-CoA dehydrogenase / enoyl-CoA hydratase / 3-hydroxybutyryl-CoA epimerase: fadJ (OA04_30650); 3-hydroxyacyl-CoA dehydrogenase / enoyl-CoA hydratase / 3-hydroxybutyryl-CoA epimerase / enoyl-CoA isomerase: fadB (OA04_02240).
- 3-Hydroxy-5-methylhex-4-enoyl-CoA => 5-Methyl-3-oxo-4-hexenoyl-CoA. 3-Hydroxy-5-methylhex-4-enoyl-CoA + NAD+ <=> 5-Methyl-3-oxo-4-hexenoyl-CoA + NADH + H+ (R08094, EC 1.1.1.35). Catalysed by 3-hydroxyacyl-CoA dehydrogenase / enoyl-CoA hydratase / 3-hydroxybutyryl-CoA epimerase: fadJ; 3-hydroxyacyl-CoA dehydrogenase / enoyl-CoA hydratase / 3-hydroxybutyryl-CoA epimerase / enoyl-CoA isomerase: fadB.
- 5-Methyl-3-oxo-4-hexenoyl-CoA => 3-Methylcrotonyl-CoA. 5-Methyl-3-oxo-4-hexenoyl-CoA + CoA <=> 3-Methylcrotonyl-CoA + Acetyl-CoA (R08095, EC 2.3.1.16). Catalysed by acetyl-CoA acyltransferase: fadA, fadI.
- cis-2-Methyl-5-isopropylhexa-2,5-dienoyl-CoA => 3-Hydroxy-2,6-dimethyl-5-methylene-heptanoyl-CoA. cis-2-Methyl-5-isopropylhexa-2,5-dienoyl-CoA + H2O <=> 3-Hydroxy-2,6-dimethyl-5-methylene-heptanoyl-CoA (R06411, EC 4.2.1.17). Catalysed by 3-hydroxyacyl-CoA dehydrogenase / enoyl-CoA hydratase / 3-hydroxybutyryl-CoA epimerase: fadJ; 3-hydroxyacyl-CoA dehydrogenase / enoyl-CoA hydratase / 3-hydroxybutyryl-CoA epimerase / enoyl-CoA isomerase: fadB.
- trans-2-Methyl-5-isopropylhexa-2,5-dienoyl-CoA => 3-Hydroxy-2,6-dimethyl-5-methylene-heptanoyl-CoA. trans-2-Methyl-5-isopropylhexa-2,5-dienoyl-CoA + H2O <=> 3-Hydroxy-2,6-dimethyl-5-methylene-heptanoyl-CoA (R06412, EC 4.2.1.17). Catalysed by 3-hydroxyacyl-CoA dehydrogenase / enoyl-CoA hydratase / 3-hydroxybutyryl-CoA epimerase: fadJ; 3-hydroxyacyl-CoA dehydrogenase / enoyl-CoA hydratase / 3-hydroxybutyryl-CoA epimerase / enoyl-CoA isomerase: fadB.
- Nerol => cis-Citral. Nerol + NADP+ <=> cis-Citral + NADPH + H+ (R08083, EC 1.1.1.183). Catalysed by alcohol/geraniol dehydrogenase (NADP+): ahr.

The pathway described above: Pinene, camphor and geraniol degradation - Pectobacterium versatile
KEGG pathway pvz00907
Class: Metabolism > Metabolism of terpenoids and polyketides
